Tetrahydrofolate interconversion in Bipolaris sorokiniana ND90Pr

Class: One-carbon metabolism. Proteins placed by automatic annotation (unreviewed entries).

Member: glycine hydroxymethyltransferase (EC 2.1.2.1). Genes: COCSADRAFT_35117 (M2SHE2), COCSADRAFT_33708 (M2SNT3)
  (6R)-5,10-methylene-5,6,7,8-tetrahydrofolate + glycine + H2O = (6S)-5,6,7,8-tetrahydrofolate + L-serine [RHEA:15481]
Other members. Genes: COCSADRAFT_136346 (M2SJN6), COCSADRAFT_140784 (M2SQZ0), COCSADRAFT_22292 (M2TLV4)
